Noncanonical activation of NOTCH3

Organism: Gallus gallus
Source: Reactome R-GGA-9017802; GO: Notch signaling pathway (GO:0007219)

Inferred computationally, by protein orthology, from the curated human pathway; names of forms and residue numbers follow that pathway's proteins.

References, PMID: 19483673, 19640841

Parent pathway: NOTCH3 Activation and Transmission of Signal to the Nucleus

Steps in order:

Step 1. NOTCH3 binds YBX1
NOTCH3 [plasma membrane] + YBX1 [extracellular region] => YBX1:NOTCH3 [plasma membrane]
Where:
  NOTCH3 = complex of NOTCH3(1572-2321) (NOTCH1), 14xGlcS-10xFucT-4xFucS-NOTCH3(40-1571) (NOTCH1)
  14xGlcS-10xFucT-4xFucS-NOTCH3(40-1571) (NOTCH1): with O-fucosyl-L-threonine at 173, O-fucosyl-L-threonine at 211, O-fucosyl-L-threonine at 250, O-fucosyl-L-threonine at 290, O-fucosyl-L-threonine at 328, O-fucosyl-L-threonine at 445, O-fucosyl-L-serine at 671, O-fucosyl-L-threonine at 748, O-fucosyl-L-serine at 863, O-fucosyl-L-threonine at 938, O-fucosyl-L-threonine at 1098, O-fucosyl-L-serine at 1136, O-fucosyl-L-threonine at 1181, O-fucosyl-L-serine at 1349, O-glucosyl-L-serine at 84, O-glucosyl-L-serine at 125, O-glucosyl-L-serine at 357, O-glucosyl-L-serine at 437, O-glucosyl-L-serine at 475, O-glucosyl-L-serine at 513, O-glucosyl-L-serine at 588, O-glucosyl-L-serine at 626, O-glucosyl-L-serine at 663, O-glucosyl-L-serine at 740, O-glucosyl-L-serine at 893, O-glucosyl-L-serine at 968, O-glucosyl-L-serine at 1128, O-glucosyl-L-serine at 1252
  YBX1:NOTCH3 = complex of NOTCH3, YBX1
References, PMID: 19483673, 19640841
Next: step 2

Step 2. Gamma-secretase cleaves YBX1:NOTCH3
YBX1:NOTCH3 [plasma membrane] => NICD3 (NOTCH1) [cytosol]
Catalyst: gamma-secretase complex [plasma membrane], aspartic-type endopeptidase activity (active unit: PSEN) (EC 3.4.23.-)
Where:
  gamma-secretase complex = complex of NCSTN, Ghost homologue of PSENEN, LOC121107589, PSEN
  PSEN = any of PSEN2, PSEN1
  PSEN2 = complex of PSEN2(298-448), PSEN2(1-297)
  PSEN1 = complex of PSEN1(1-298), PSEN1(299-467)
References, PMID: 19640841

Members (6): LOC121107589, NCSTN, NOTCH1, PSEN1, PSEN2, YBX1